superpathway of pyrimidine ribonucleotides de novo biosynthesis

Organism: Camellia sinensis
Source: TeaCyc enzyme list, placed on PMN pathways by enzyme name (computationally predicted pathway/genome database)

Reactions in order:
[UMP biosynthesis I]
1. 2 ATP + L-glutamine + hydrogen carbonate + H2O => L-glutamate + carbamoyl phosphate + 2 ADP + phosphate + 2 H+ (EC 6.3.5.5; CARBPSYN-RXN)
   enzyme: carbamoyl phosphate synthetase, encoded by CSS0000103, CSS0002392, CSS0003432, CSS0004755, CSS0031195, CSS0048503
2. L-aspartate + carbamoyl phosphate => H+ + N-carbamoyl-L-aspartate + phosphate (EC 2.1.3.2; ASPCARBTRANS-RXN)
   enzyme: aspartate carbamoyltransferase, encoded by CSS0048828, CSS0017930
3. H+ + N-carbamoyl-L-aspartate => (S)-dihydroorotate + H2O (EC 3.5.2.3; DIHYDROOROT-RXN)
   enzyme: dihydroorotase, encoded by CSS0022573, CSS0011944, CSS0013056, CSS0048709
4. an electron-transfer quinone + (S)-dihydroorotate [in] => an electron-transfer quinol + orotate [in] (EC 1.3.5.2; DIHYDROOROTATE-DEHYDROGENASE-RXN; location: inner membrane (sensu Gram-negative Bacteria))
   enzyme: dihydroorotate dehydrogenase, encoded by CSS0023232
5. 5-phospho-α-D-ribose 1-diphosphate + orotate => orotidine 5'-phosphate + diphosphate (EC 2.4.2.10; OROPRIBTRANS-RXN)
   enzyme: orotate phosphoribosyltransferase, encoded by CSS0010475, CSS0011806
6. orotidine 5'-phosphate + H+ => UMP + CO2 (EC 4.1.1.23; OROTPDECARB-RXN)
   enzyme: orotidine-5'-phosphate decarboxylase, encoded by CSS0010475, CSS0011806
[UTP and CTP de novo biosynthesis]
7. ATP + UMP => ADP + UDP (EC 2.7.4.22, 2.7.4.14; RXN-12002)
   enzyme: UMP kinase, encoded by CSS0019877, CSS0043737, CSS0023550, CSS0025895, CSS0007007, CSS0009311, CSS0028479, CSS0010601, CSS0012621, CSS0017874
8. ATP + UDP => ADP + UTP (EC 2.7.4.6; UDPKIN-RXN)
   no enzyme is linked to this step in the database
9. ATP + UTP + L-glutamine + H2O => 2 H+ + ADP + phosphate + CTP + L-glutamate (EC 6.3.4.2; CTPSYN-RXN)
   enzyme: CTP synthetase, encoded by CSS0041214, CSS0023666, CSS0026306, CSS0005935

Genes (29): CSS0000103, CSS0002392, CSS0003432, CSS0004755, CSS0031195, CSS0048503, CSS0048828, CSS0017930, CSS0022573, CSS0011944, CSS0013056, CSS0048709, CSS0023232, CSS0010475, CSS0011806, CSS0019877, CSS0043737, CSS0023550, CSS0025895, CSS0007007, CSS0009311, CSS0028479, CSS0010601, CSS0012621, CSS0017874, CSS0041214, CSS0023666, CSS0026306, CSS0005935

Identifier: PWY0-162
Synonyms: pyrimidine biosynthesis
Pathway class: Pyrimidine Ribonucleotide De Novo Biosynthesis
Part of: superpathway of pyrimidine deoxyribonucleotides de novo biosynthesis
Sub-pathways: UTP and CTP de novo biosynthesis; UMP biosynthesis I
Linked pathways: L-glutamine -> L-glutamine biosynthesis I; L-aspartate -> L-aspartate biosynthesis; CTP -> UTP and CTP dephosphorylation I -> pyrimidine deoxyribonucleotides de novo biosynthesis I
Evidence in the reference record: computational

Summary (from the reference record of this pathway):
General Background Pyrimidine and purine nucleoside triphosphates are the activated precursors of DNA and RNA. The pyrimidine deoxyribonucleoside triphosphates dCTP and dTTP are incorporated into DNA while the ribonucleoside triphosphates CTP and UTP are incorporated into RNA. In addition, their diphosphates form activated derivatives of other molecules, such as UDP-α-D-glucose, CMP-3-deoxy-β-D-manno-octulosonate and dTDP-α-D-fucopyranose, for use in biosynthesis of polysaccharides, glycoproteins and phospholipids [PMID 9576794, 12369616, 16024685, 16669783]. In addition to de novo biosynthesis, salvage pathways reutilize exogenous free bases and nucleosides and some of the resulting pyrimidine nucleotides can enter the de novo biosynthesis pathways (see pyrimidine ribonucleosides salvage I, pyrimidine nucleobases salvage I and pyrimidine deoxyribonucleosides salvage). The de novo biosynthetic pathways consume relatively large amounts of high energy phosphate and reducing power, and thus organisms prefer to use salvage pathways when possible. However, the de novo biosynthetic pathways are necessary when exogenous precursors are limiting. In order to conserve resources, the de novo pathways are regulated both by allosteric enzymes and at the gene expression level. These essential, evolutionarily conserved biosynthetic and salvage pathways are found in both prokaryotes and eukaryotes. The pyrimidine nucleotide de novo biosynthetic pathway derives in part from the central metabolic precursors oxaloacetate and D-ribose 5-phosphate. L-aspartate, a precursor of pyrimidine ribonucleotides, is derived from oxaloacetate, which is generated in the TCA cycle. About This Pathway The de novo biosynthesis of UMP appears to be one of the most ancient biochemical pathways as it is evolutionary conserved in all species. The pathway converts hydrogencarbonate, L-glutamine, L-aspartate and 5-phospho-α-D-ribose 1-diphosphate (PRPP) to UMP (UMP), a pyrimidine nucleotide that can be subsequently converted to all other pyrimidine nucleotides. The enzyme UMP kinase catalyzes the phosphorylation of UMP to form UDP. The eukaryotic enzyme also catalyzes the phosphorylation of CMP to CDP, and was thus named UMP/CMP kinase [PMID 15604701]. The penultimate enzyme in this pathway, nucleoside diphosphate kinase (NDK), catalyzes a reaction in which the terminal phosphate of a nucleoside triphosphate is transferred to a nucleoside diphosphate - in this case, the transfer of a phosphate from the purine ATP to the pyrimidine UDP, forming UTP. The enzyme has a broad substrate specificity, and is involved in the biosynthesis of several nucleoside-triphosphates, including formation of CTP from CDP. Interconversion between thymidine and cytidine nucleotides is possible only at the level of nucleoside triphosphates, by the glutamine (or ammonia)-dependent enzyme CTP synthase.
